Organism: Brassica rapa
Source: MapMan bin assignment (PLAZA 5.0)

Genes assigned to this bin (5):
BraA01t00476Z, BraA02t07176Z, BraA02t07179Z, BraA03t15231Z, BraA05t20210Z

MapMan bin: Cell cycle organisation > mitosis and meiosis > metaphase to anaphase transition > Anaphase-Promoting Complex/Cyclosome (APC/C)-dependent ubiquitination > activator protein (CDC20)
Identifier: 13.3.3.1.4
Parent bin: Cell cycle organisation > mitosis and meiosis > metaphase to anaphase transition > Anaphase-Promoting Complex/Cyclosome (APC/C)-dependent ubiquitination
